Organism: Actinobacillus lignieresii. Proteins placed by automatic annotation (unreviewed entries).

Member: thymidylate synthase (EC 2.1.1.45). Genes: thyA (NCTC4191_00149, A0A380TRJ4)
  dUMP + (6R)-5,10-methylene-5,6,7,8-tetrahydrofolate = 7,8-dihydrofolate + dTMP [RHEA:12104]

Pathway: dTTP biosynthesis (pyrimidine metabolism) in Actinobacillus lignieresii.
